# Carbohydrate metabolism > sucrose metabolism > degradation > hexokinase

Organism: Quercus lobata
Source: MapMan bin assignment (PLAZA 5.0)

Genes assigned to this bin (5):
- HXK2 (hexokinase 2)
- HXK3 (hexokinase 3)
- LOC115981819 (hexokinase-3-like)
- LOC115992945 (hexokinase-1-like)
- QL06p037936

Identifier: 3.1.4.3
Parent bin: Carbohydrate metabolism > sucrose metabolism > degradation
